Carbohydrate metabolism > nucleotide sugar biosynthesis > UDP-D-glucose 4-epimerase
Brachypodium distachyon, MapMan bin assignment (PLAZA 5.0)

Identifier: 3.13.8
Parent bin: Carbohydrate metabolism > nucleotide sugar biosynthesis

Genes assigned to this bin (4):
- LOC100844125 (UDP-glucose 4-epimerase 3)
- LOC100838089 (UDP-glucose 4-epimerase 1)
- LOC100822377 (UDP-glucose 4-epimerase 4)
- LOC100829118 (UDP-glucose 4-epimerase 2)
